One subsystem of AGORA2 Bacteroides ovatus ERR2230063, a genome-scale metabolic model of Bacteroides ovatus ERR2230063, version 2.01: 4 reactions and 4 genes.

1. Glycolate dehydrogenase (NAD), EC 1.1.1.26
   glyoxylate + H+ + NADH => glycolate + NAD+  (cytosol)
   Genes: ERR2230063.contigs.RAST.CDS.5323 and ERR2230063.contigs.RAST.CDS.5323
   MetaNetX MNXR2759

2. Glycolate Dehydrogenase (NADP), EC 1.1.1.79
   glyoxylate + H+ + NADPH => glycolate + NADP+  (cytosol)
   Genes: ERR2230063.contigs.RAST.CDS.5323 and ERR2230063.contigs.RAST.CDS.5323
   Rhea 10995; KEGG R00465; MetaNetX MNXR100332

3. lacaldehyde reductase (S-propane-1,2-diol forming), EC 1.1.1.77
   H+ + (S)-lactaldehyde + NADH <=> (S)-propane-1,2-diol + NAD+  (cytosol)
   Genes: ERR2230063.contigs.RAST.CDS.4634
   Rhea 15936; KEGG R02258; MetaNetX MNXR95714

4. Phosphoglycolate Phosphatase, EC 3.1.3.18
   2-phosphonatoglycolate(3-) + H2O => glycolate + phosphate  (cytosol)
   Genes: ERR2230063.contigs.RAST.CDS.4117 or ERR2230063.contigs.RAST.CDS.120
   MetaNetX MNXR4193

Genes: ERR2230063.contigs.RAST.CDS.5323, ERR2230063.contigs.RAST.CDS.4634, ERR2230063.contigs.RAST.CDS.4117, ERR2230063.contigs.RAST.CDS.120

Subsystem: Glyoxylate and dicarboxylate metabolism